Entner-Doudoroff pathway in Duganella dendranthematis AF9R3

Genome GCF_012849375.1 (Betaproteobacteria); 1 of 1 orthologous groups present.

- Eda, 2-keto-3-deoxy-6-phosphogluconate aldolase (COG0800; EC 4.1.2.14): HH213_RS03935 (WP_110844671.1, 207 aa), HH213_RS05145 (WP_169111176.1, 207 aa)
  2-dehydro-3-deoxy-6-phospho-D-gluconate = D-glyceraldehyde 3-phosphate + pyruvate
